Glycerophospholipid metabolism in Succinatimonas hippei YIT 12066 (part 2 of 2)
Subsystem of AGORA2 Succinatimonas hippei YIT 12066, a genome-scale metabolic model of Succinatimonas hippei YIT 12066, version 2.01. It holds 168 reactions and 17 genes.

reaction | equation | compartment | EC | gene rule | PMID
diacylglycerol kinase (n-C14:1) | 1,2-Diacyl-sn-glycerol (ditetradec-7-enoyl, n-C14:1) + ATP -> ADP + H+ + 1,2-ditetradec-7-enoyl-sn-glycerol 3-phosphate | cytosol | 2.7.1.107 | 762983.3.peg.785 | -
CDP-diacylglycerol synthetase (n-C14:1) | CTP + H+ + 1,2-ditetradec-7-enoyl-sn-glycerol 3-phosphate -> CDP-1,2-ditetradec-7-enoylglycerol + Diphosphate | cytosol | 2.7.7.41 | 762983.3.peg.813 | -
Phosphatidylglycerol synthase (n-C14:1) | CDP-1,2-ditetradec-7-enoylglycerol + Glycerol 3-phosphate -> CMP + H+ + Phosphatidylglycerophosphate (ditetradec-7-enoyl, n-C14:1) | cytosol | 2.7.8.5 | 762983.3.peg.519 | -
phosphatidylglycerol phosphate phosphatase (n-C14:1) | H2O + Phosphatidylglycerophosphate (ditetradec-7-enoyl, n-C14:1) -> Phosphatidylglycerol (ditetradec-7-enoyl, n-C14:1) + phosphate | cytosol | 3.1.3.27 | 762983.3.peg.789 | -
Phosphatidylserine syntase (n-C14:1) | CDP-1,2-ditetradec-7-enoylglycerol + L-serine -> CMP + H+ + phosphatidylserine (ditetradec-7-enoyl, n-C14:1) | cytosol | 2.7.8.8 | 762983.3.peg.393 | -
Phosphatidylserine decarboxylase (n-C14:1) | H+ + phosphatidylserine (ditetradec-7-enoyl, n-C14:1) -> CO2 + phosphatidylethanolamine (ditetradec-7-enoyl, n-C14:1) | cytosol | 4.1.1.65 | 762983.3.peg.1558 | -
diacylglycerol kinase (n-C16:0) | 1,2-Diacyl-sn-glycerol (dihexadecanoyl, n-C16:0) + ATP -> ADP + H+ + 1,2-dihexadecanoyl-sn-glycerol 3-phosphate | cytosol | 2.7.1.107 | 762983.3.peg.785 | -
diacylglycerol kinase (n-C16:1) | 1,2-Diacyl-sn-glycerol (dihexadec-9-enoyl, n-C16:1) + ATP -> ADP + H+ + 1,2-dihexadec-9-enoyl-sn-glycerol 3-phosphate | cytosol | 2.7.1.107 | 762983.3.peg.785 | -
CDP-diacylglycerol synthetase (n-C16:1) | CTP + H+ + 1,2-dihexadec-9-enoyl-sn-glycerol 3-phosphate -> CDP-1,2-dihexadec-9-enoylglycerol + Diphosphate | cytosol | 2.7.7.41 | 762983.3.peg.813 | -
Phosphatidylglycerol synthase (n-C16:1) | CDP-1,2-dihexadec-9-enoylglycerol + Glycerol 3-phosphate -> CMP + H+ + Phosphatidylglycerophosphate (dihexadec-9-enoyl, n-C16:1) | cytosol | 2.7.8.5 | 762983.3.peg.519 | -
phosphatidylglycerol phosphate phosphatase (n-C16:1) | H2O + Phosphatidylglycerophosphate (dihexadec-9-enoyl, n-C16:1) -> Phosphatidylglycerol (dihexadec-9-enoyl, n-C16:1) + phosphate | cytosol | 3.1.3.27 | 762983.3.peg.789 | -
Phosphatidylserine syntase (n-C16:1) | CDP-1,2-dihexadec-9-enoylglycerol + L-serine -> CMP + H+ + phosphatidylserine (dihexadec-9-enoyl, n-C16:1) | cytosol | 2.7.8.8 | 762983.3.peg.393 | -
Phosphatidylserine decarboxylase (n-C16:1) | H+ + phosphatidylserine (dihexadec-9-enoyl, n-C16:1) -> CO2 + phosphatidylethanolamine (dihexadec-9enoyl, n-C16:1) | cytosol | 4.1.1.65 | 762983.3.peg.1558 | -
diacylglycerol kinase (n-C18:0) | 1,2-Diacyl-sn-glycerol (dioctadecanoyl, n-C18:0) + ATP -> ADP + H+ + 1,2-dioctadecanoyl-sn-glycerol 3-phosphate | cytosol | 2.7.1.107 | 762983.3.peg.785 | -
diacylglycerol kinase (n-C18:1) | 1,2-Diacyl-sn-glycerol (dioctadec-11-enoyl, n-C18:1) + ATP -> ADP + H+ + 1,2-dioctadec-11-enoyl-sn-glycerol 3-phosphate | cytosol | 2.7.1.107 | 762983.3.peg.785 | -
CDP-diacylglycerol synthetase (n-C18:1) | CTP + H+ + 1,2-dioctadec-11-enoyl-sn-glycerol 3-phosphate -> CDP-1,2-dioctadec-11-enoylglycerol + Diphosphate | cytosol | 2.7.7.41 | 762983.3.peg.813 | -
Phosphatidylglycerol synthase (n-C18:1) | CDP-1,2-dioctadec-11-enoylglycerol + Glycerol 3-phosphate -> CMP + H+ + Phosphatidylglycerophosphate (dioctadec-11-enoyl, n-C18:1) | cytosol | 2.7.8.5 | 762983.3.peg.519 | -
phosphatidylglycerol phosphate phosphatase (n-C18:1) | H2O + Phosphatidylglycerophosphate (dioctadec-11-enoyl, n-C18:1) -> Phosphatidylglycerol (dioctadec-11-enoyl, n-C18:1) + phosphate | cytosol | 3.1.3.27 | 762983.3.peg.789 | -
Phosphatidylserine syntase (n-C18:1) | CDP-1,2-dioctadec-11-enoylglycerol + L-serine -> CMP + H+ + phosphatidylserine (dioctadec-11-enoyl, n-C18:1) | cytosol | 2.7.8.8 | 762983.3.peg.393 | -
Phosphatidylserine decarboxylase (n-C18:1) | H+ + phosphatidylserine (dioctadec-11-enoyl, n-C18:1) -> CO2 + phosphatidylethanolamine (dioctadec-11-enoyl, n-C18:1) | cytosol | 4.1.1.65 | 762983.3.peg.1558 | -
Glycerophosphodiester Phosphodiesterase (Glycerophosphocholine) | sn-Glycero-3-phosphocholine + H2O -> Choline + Glycerol 3-phosphate + H+ | cytosol | 3.1.4.2, 3.1.4.46 | (762983.3.peg.750 and 762983.3.peg.751) or 762983.3.peg.878 | -
glycerol-3-phosphate acyltransferase (C12:0) | Dodecanoyl-ACP (n-C12:0ACP) + Glycerol 3-phosphate -> 1-acyl-sn-glycerol 3-phosphate(2-) + acyl carrier protein | cytosol | 2.3.1.15 | 762983.3.peg.1263 and 762983.3.peg.375 | -
1-tetradecanoyl-sn-glycerol 3-phosphate O-acyltransferase (n-C12:0) | 1-acyl-sn-glycerol 3-phosphate(2-) + Dodecanoyl-ACP (n-C12:0ACP) -> acyl carrier protein + 1,2-didodecanoyl-sn-glycerol 3-phosphate | cytosol | 2.3.1.51 | 762983.3.peg.45 or 762983.3.peg.470 | -
Lysophospholipase L1 (2-acylglycerophosphotidate, n-C12:0) | 1-acyl-sn-glycerol 3-phosphate(2-) + H2O -> laurate + Glycerol 3-phosphate + H+ | cytosol | 3.1.1.5 | 762983.3.peg.659 | -
glycerol-3-phosphate acyltransferase (C14:0) | Glycerol 3-phosphate + Myristoyl-ACP (n-C14:0ACP) -> 1-tetradecanoyl-sn-glycerol 3-phosphate + acyl carrier protein | cytosol | 2.3.1.15 | 762983.3.peg.1263 and 762983.3.peg.375 | -
1-tetradecanoyl-sn-glycerol 3-phosphate O-acyltransferase (n-C14:0) | 1-tetradecanoyl-sn-glycerol 3-phosphate + Myristoyl-ACP (n-C14:0ACP) -> acyl carrier protein + 1,2-ditetradecanoyl-sn-glycerol 3-phosphate | cytosol | 2.3.1.51 | 762983.3.peg.45 or 762983.3.peg.470 | -
Lysophospholipase L1 (2-acylglycerophosphotidate, n-C14:0) | 1-tetradecanoyl-sn-glycerol 3-phosphate + H2O -> Glycerol 3-phosphate + H+ + tetradecanoate (n-C14:0) | cytosol | 3.1.1.5 | 762983.3.peg.659 | -
glycerol-3-phosphate acyltransferase (C14:1) | Glycerol 3-phosphate + cis-tetradec-7-enoyl-[acyl-carrier protein] (n-C14:1) -> 1-tetradec-7-enoyl-sn-glycerol 3-phosphate + acyl carrier protein | cytosol | 2.3.1.15 | 762983.3.peg.1263 and 762983.3.peg.375 | -
1-tetradec-7-enoyl-sn-glycerol 3-phosphate O-acyltransferase (n-C14:1) | 1-tetradec-7-enoyl-sn-glycerol 3-phosphate + cis-tetradec-7-enoyl-[acyl-carrier protein] (n-C14:1) -> acyl carrier protein + 1,2-ditetradec-7-enoyl-sn-glycerol 3-phosphate | cytosol | 2.3.1.51 | 762983.3.peg.45 or 762983.3.peg.470 | -
Lysophospholipase L1 (2-acylglycerophosphotidate, n-C14:1) | 1-tetradec-7-enoyl-sn-glycerol 3-phosphate + H2O -> Glycerol 3-phosphate + H+ + tetradecenoate (n-C14:1) | cytosol | 3.1.1.5 | 762983.3.peg.659 | -
glycerol-3-phosphate acyltransferase (C16:0) | Glycerol 3-phosphate + Palmitoyl-ACP (n-C16:0ACP) -> 1-hexadecanoyl-sn-glycerol 3-phosphate + acyl carrier protein | cytosol | 2.3.1.15 | 762983.3.peg.1263 and 762983.3.peg.375 | -
1-hexadecanoyl-sn-glycerol 3-phosphate O-acyltransferase (n-C16:0) | 1-hexadecanoyl-sn-glycerol 3-phosphate + Palmitoyl-ACP (n-C16:0ACP) -> acyl carrier protein + 1,2-dihexadecanoyl-sn-glycerol 3-phosphate | cytosol | 2.3.1.51 | 762983.3.peg.45 or 762983.3.peg.470 | -
Lysophospholipase L1 (2-acylglycerophosphotidate, n-C16:0) | 1-hexadecanoyl-sn-glycerol 3-phosphate + H2O -> Glycerol 3-phosphate + H+ + Hexadecanoate (n-C16:0) | cytosol | 3.1.1.5 | 762983.3.peg.659 | -
glycerol-3-phosphate acyltransferase (C16:1) | Glycerol 3-phosphate + cis-hexadec-9-enoyl-[acyl-carrier protein] (n-C16:1) -> 1-hexadec-9-enoyl-sn-glycerol 3-phosphate + acyl carrier protein | cytosol | 2.3.1.15 | 762983.3.peg.1263 and 762983.3.peg.375 | -
1-hexadec-7-enoyl-sn-glycerol 3-phosphate O-acyltransferase (n-C16:1) | 1-hexadec-9-enoyl-sn-glycerol 3-phosphate + cis-hexadec-9-enoyl-[acyl-carrier protein] (n-C16:1) -> acyl carrier protein + 1,2-dihexadec-9-enoyl-sn-glycerol 3-phosphate | cytosol | 2.3.1.51 | 762983.3.peg.45 or 762983.3.peg.470 | -
Lysophospholipase L1 (2-acylglycerophosphotidate, n-C16:1) | 1-hexadec-9-enoyl-sn-glycerol 3-phosphate + H2O -> Glycerol 3-phosphate + H+ + Hexadecenoate (n-C16:1) | cytosol | 3.1.1.5 | 762983.3.peg.659 | -
glycerol-3-phosphate acyltransferase (C18:0) | Glycerol 3-phosphate + Octadecanoyl-ACP (n-C18:0ACP) -> 1-octadecanoyl-sn-glycerol 3-phosphate + acyl carrier protein | cytosol | 2.3.1.15 | 762983.3.peg.1263 and 762983.3.peg.375 | -
1-octadecanoyl-sn-glycerol 3-phosphate O-acyltransferase (n-C18:0) | 1-octadecanoyl-sn-glycerol 3-phosphate + Octadecanoyl-ACP (n-C18:0ACP) -> acyl carrier protein + 1,2-dioctadecanoyl-sn-glycerol 3-phosphate | cytosol | 2.3.1.51 | 762983.3.peg.45 or 762983.3.peg.470 | -
Lysophospholipase L1 (2-acylglycerophosphotidate, n-C18:0) | 1-octadecanoyl-sn-glycerol 3-phosphate + H2O -> Glycerol 3-phosphate + H+ + octadecanoate (n-C18:0) | cytosol | 3.1.1.5 | 762983.3.peg.659 | -
glycerol-3-phosphate acyltransferase (C18:1) | Glycerol 3-phosphate + cis-octadec-11-enoyl-[acyl-carrier protein] (n-C18:1) -> 1-octadec-11-enoyl-sn-glycerol 3-phosphate + acyl carrier protein | cytosol | 2.3.1.15 | 762983.3.peg.1263 and 762983.3.peg.375 | -
1-octadec-7-enoyl-sn-glycerol 3-phosphate O-acyltransferase (n-C18:1) | 1-octadec-11-enoyl-sn-glycerol 3-phosphate + cis-octadec-11-enoyl-[acyl-carrier protein] (n-C18:1) -> acyl carrier protein + 1,2-dioctadec-11-enoyl-sn-glycerol 3-phosphate | cytosol | 2.3.1.51 | 762983.3.peg.45 or 762983.3.peg.470 | -
Lysophospholipase L1 (2-acylglycerophosphotidate, n-C18:1) | 1-octadec-11-enoyl-sn-glycerol 3-phosphate + H2O -> Glycerol 3-phosphate + H+ + octadecenoate (n-C18:1) | cytosol | 3.1.1.5 | 762983.3.peg.659 | -
Glycerol-3-Phosphate Dehydrogenase (NAD) | Glycerol 3-phosphate + NAD+ <-> Dihydroxyacetone phosphate + H+ + NADH | cytosol | 1.1.1.94 | 762983.3.peg.1076 | -
Alkaline Phosphatase | Dihydroxyacetone phosphate + H2O -> glycerone + phosphate | cytosol | 3.1.3.1 | 762983.3.peg.906 | -
glycerol-3-phosphate dehydrogenase (NADP) | Glycerol 3-phosphate + NADP+ -> Dihydroxyacetone phosphate + H+ + NADPH | cytosol | 1.1.1.94 | 762983.3.peg.1076 | -
anteisoheptadecanoyl-Diacylglycerol kinase | 1,2-Dianteisoheptadecanoyl-sn-glycerol + ATP -> ADP + H+ + 1,2-dianteisoheptadecanoyl-sn-glycerol 3-phosphate (14-methyl-hexadecanoyl, anteiso-C17) | cytosol | 2.7.1.107 | 762983.3.peg.785 | -
anteisopentadecanoyl-Diacylglycerol kinase | 1,2-Dianteisopentadecanoyl-sn-glycerol + ATP -> ADP + H+ + 1,2-dianteisopentadecanoyl-sn-glycerol 3-phosphate (12-methyl-tetradecanoyl, anteiso-C15) | cytosol | 2.7.1.107 | 762983.3.peg.785 | -
isoheptadecanoyl-Diacylglycerol kinase | 1,2-Diisoheptadecanoyl-sn-glycerol + ATP -> ADP + H+ + 1,2-diisoheptadecanoyl-sn-glycerol 3-phosphate (15-methyl-hexadecanoyl, iso-C17) | cytosol | 2.7.1.107 | 762983.3.peg.785 | -
isohexadecanoyl-Diacylglycerol kinase | 1,2-Diisohexadecanoyl-sn-glycerol + ATP -> ADP + H+ + 1,2-diisohexadecanoyl-sn-glycerol 3-phosphate (14-methyl-pentadecanoyl, iso-C16) | cytosol | 2.7.1.107 | 762983.3.peg.785 | -
isopentadecanoyl-Diacylglycerol kinase | 1,2-Diisopentadecanoyl-sn-glycerol + ATP -> ADP + H+ + 1,2-diisopentadecanoyl-sn-glycerol 3-phosphate (13-methyl-tetradecanoyl, iso-C15) | cytosol | 2.7.1.107 | 762983.3.peg.785 | -
isotetradecanoyl-Diacylglycerol kinase | 1,2-Diisotetradecanoyl-sn-glycerol + ATP -> ADP + H+ + 1,2-diisotetradecanoyl-sn-glycerol 3-phosphate (12-methyl-tridecanoyl, iso-C14) | cytosol | 2.7.1.107 | 762983.3.peg.785 | -
Lysophospholipase L1 (2-acylglycerophosphoethanolamine, n-C12:0) | 1-Acyl-sn-glycero-3-phosphoethanolamine (n-C12:0) + H2O -> laurate + sn-Glycero-3-phosphoethanolamine + H+ | cytosol | 3.1.1.5 | 762983.3.peg.659 | -
Glycerophosphodiester phosphodiesterase (Glycerophosphoethanolamine) | sn-Glycero-3-phosphoethanolamine + H2O -> Ethanolamine + Glycerol 3-phosphate + H+ | cytosol | 3.1.4.46 | (762983.3.peg.750 and 762983.3.peg.751) or 762983.3.peg.878 | -
Lysophospholipase L1 (2-acylglycerophosphoethanolamine, n-C14:0) | 1-Acyl-sn-glycero-3-phosphoethanolamine (n-C14:0) + H2O -> sn-Glycero-3-phosphoethanolamine + H+ + tetradecanoate (n-C14:0) | cytosol | 3.1.1.5 | 762983.3.peg.659 | -
Lysophospholipase L1 (2-acylglycerophosphoethanolamine, n-C14:1) | 1-Acyl-sn-glycero-3-phosphoethanolamine (n-C14:1) + H2O -> sn-Glycero-3-phosphoethanolamine + H+ + tetradecenoate (n-C14:1) | cytosol | 3.1.1.5 | 762983.3.peg.659 | -
Lysophospholipase L1 (2-acylglycerophosphoethanolamine, n-C16:0) | 1-Acyl-sn-glycero-3-phosphoethanolamine (n-C16:0) + H2O -> sn-Glycero-3-phosphoethanolamine + H+ + Hexadecanoate (n-C16:0) | cytosol | 3.1.1.5 | 762983.3.peg.659 | -
Lysophospholipase L1 (2-acylglycerophosphoethanolamine, n-C16:1) | 1-Acyl-sn-glycero-3-phosphoethanolamine (n-C16:1) + H2O -> sn-Glycero-3-phosphoethanolamine + H+ + Hexadecenoate (n-C16:1) | cytosol | 3.1.1.5 | 762983.3.peg.659 | -
Lysophospholipase L1 (2-acylglycerophosphoethanolamine, n-C18:0) | 1-Acyl-sn-glycero-3-phosphoethanolamine (n-C18:0) + H2O -> sn-Glycero-3-phosphoethanolamine + H+ + octadecanoate (n-C18:0) | cytosol | 3.1.1.5 | 762983.3.peg.659 | -
Lysophospholipase L1 (2-acylglycerophosphoethanolamine, n-C18:1) | 1-Acyl-sn-glycero-3-phosphoethanolamine (n-C18:1) + H2O -> sn-Glycero-3-phosphoethanolamine + H+ + octadecenoate (n-C18:1) | cytosol | 3.1.1.5 | 762983.3.peg.659 | -
Lysophospholipase L1 (2-acylglycerophosphoglycerol, n-C12:0) | 1-Acyl-sn-glycero-3-phosphoglycerol (n-C12:0) + H2O -> laurate + Glycerophosphoglycerol + H+ | cytosol | 3.1.1.5 | 762983.3.peg.659 | -
Glycerophosphodiester phosphodiesterase (Glycerophosphoglycerol) | Glycerophosphoglycerol + H2O -> Glycerol 3-phosphate + Glycerol + H+ | cytosol | 3.1.4.46 | (762983.3.peg.750 and 762983.3.peg.751) or 762983.3.peg.878 | -
Lysophospholipase L1 (2-acylglycerophosphoglycerol, n-C14:0) | 1-Acyl-sn-glycero-3-phosphoglycerol (n-C14:0) + H2O -> Glycerophosphoglycerol + H+ + tetradecanoate (n-C14:0) | cytosol | 3.1.1.5 | 762983.3.peg.659 | -
Lysophospholipase L1 (2-acylglycerophosphoglycerol, n-C14:1) | 1-Acyl-sn-glycero-3-phosphoglycerol (n-C14:1) + H2O -> Glycerophosphoglycerol + H+ + tetradecenoate (n-C14:1) | cytosol | 3.1.1.5 | 762983.3.peg.659 | -
Lysophospholipase L1 (2-acylglycerophosphoglycerol, n-C16:0) | 1-Acyl-sn-glycero-3-phosphoglycerol (n-C16:0) + H2O -> Glycerophosphoglycerol + H+ + Hexadecanoate (n-C16:0) | cytosol | 3.1.1.5 | 762983.3.peg.659 | -
Lysophospholipase L1 (2-acylglycerophosphoglycerol, n-C16:1) | 1-Acyl-sn-glycero-3-phosphoglycerol (n-C16:1) + H2O -> Glycerophosphoglycerol + H+ + Hexadecenoate (n-C16:1) | cytosol | 3.1.1.5 | 762983.3.peg.659 | -
Lysophospholipase L1 (2-acylglycerophosphoglycerol, n-C18:0) | 1-Acyl-sn-glycero-3-phosphoglycerol (n-C18:0) + H2O -> Glycerophosphoglycerol + H+ + octadecanoate (n-C18:0) | cytosol | 3.1.1.5 | 762983.3.peg.659 | -
Lysophospholipase L1 (2-acylglycerophosphoglycerol, n-C18:1) | 1-Acyl-sn-glycero-3-phosphoglycerol (n-C18:1) + H2O -> Glycerophosphoglycerol + H+ + octadecenoate (n-C18:1) | cytosol | 3.1.1.5 | 762983.3.peg.659 | -
Lysophospholipase L2 (2-acylglycerophosphotidate, n-C12:0) | 2-dodecanoyl-sn-glycerol 3-phosphate + H2O -> laurate + Glycerol 3-phosphate + 2 H+ | cytosol | 3.1.1.5 | 762983.3.peg.659 | -
Lysophospholipase L2 (2-acylglycerophosphotidate, n-C14:0) | 2-tetradecanoyl-sn-glycerol 3-phosphate + H2O -> Glycerol 3-phosphate + 2 H+ + tetradecanoate (n-C14:0) | cytosol | 3.1.1.5 | 762983.3.peg.659 | -
Lysophospholipase L2 (2-acylglycerophosphotidate, n-C14:1) | 2-tetradec-7-enoyl-sn-glycerol 3-phosphate + H2O -> Glycerol 3-phosphate + 2 H+ + tetradecenoate (n-C14:1) | cytosol | 3.1.1.5 | 762983.3.peg.659 | -
Lysophospholipase L2 (2-acylglycerophosphotidate, n-C16:0) | 2-hexadecanoyl-sn-glycerol 3-phosphate + H2O -> Glycerol 3-phosphate + 2 H+ + Hexadecanoate (n-C16:0) | cytosol | 3.1.1.5 | 762983.3.peg.659 | -
Lysophospholipase L2 (2-acylglycerophosphotidate, n-C16:1) | 2-hexadec-9-enoyl-sn-glycerol 3-phosphate + H2O -> Glycerol 3-phosphate + 2 H+ + Hexadecenoate (n-C16:1) | cytosol | 3.1.1.5 | 762983.3.peg.659 | -
Lysophospholipase L2 (2-acylglycerophosphotidate, n-C18:0) | 2-octadecanoyl-sn-glycerol 3-phosphate + H2O -> Glycerol 3-phosphate + 2 H+ + octadecanoate (n-C18:0) | cytosol | 3.1.1.5 | 762983.3.peg.659 | -
Lysophospholipase L2 (2-acylglycerophosphotidate, n-C18:1) | 2-octadec-11-enoyl-sn-glycerol 3-phosphate + H2O -> Glycerol 3-phosphate + 2 H+ + octadecenoate (n-C18:1) | cytosol | 3.1.1.5 | 762983.3.peg.659 | -
Lysophospholipase L2 (2-acylglycerophosphoethanolamine, n-C12:0) | 2-Acyl-sn-glycero-3-phosphoethanolamine (n-C12:0) + H2O -> laurate + sn-Glycero-3-phosphoethanolamine + H+ | cytosol | 3.1.1.5 | 762983.3.peg.659 | -
Lysophospholipase L2 (2-acylglycerophosphoethanolamine, n-C14:0) | 2-Acyl-sn-glycero-3-phosphoethanolamine (n-C14:0) + H2O -> sn-Glycero-3-phosphoethanolamine + H+ + tetradecanoate (n-C14:0) | cytosol | 3.1.1.5 | 762983.3.peg.659 | -
Lysophospholipase L2 (2-acylglycerophosphoethanolamine, n-C14:1) | 2-Acyl-sn-glycero-3-phosphoethanolamine (n-C14:1) + H2O -> sn-Glycero-3-phosphoethanolamine + H+ + tetradecenoate (n-C14:1) | cytosol | 3.1.1.5 | 762983.3.peg.659 | -
Lysophospholipase L2 (2-acylglycerophosphoethanolamine, n-C16:0) | 2-Acyl-sn-glycero-3-phosphoethanolamine (n-C16:0) + H2O -> sn-Glycero-3-phosphoethanolamine + H+ + Hexadecanoate (n-C16:0) | cytosol | 3.1.1.5 | 762983.3.peg.659 | -
Lysophospholipase L2 (2-acylglycerophosphoethanolamine, n-C16:1) | 2-Acyl-sn-glycero-3-phosphoethanolamine (n-C16:1) + H2O -> sn-Glycero-3-phosphoethanolamine + H+ + Hexadecenoate (n-C16:1) | cytosol | 3.1.1.5 | 762983.3.peg.659 | -
Lysophospholipase L2 (2-acylglycerophosphoethanolamine, n-C18:0) | 2-Acyl-sn-glycero-3-phosphoethanolamine (n-C18:0) + H2O -> sn-Glycero-3-phosphoethanolamine + H+ + octadecanoate (n-C18:0) | cytosol | 3.1.1.5 | 762983.3.peg.659 | -
Lysophospholipase L2 (2-acylglycerophosphoethanolamine, n-C18:1) | 2-Acyl-sn-glycero-3-phosphoethanolamine (n-C18:1) + H2O -> sn-Glycero-3-phosphoethanolamine + H+ + octadecenoate (n-C18:1) | cytosol | 3.1.1.5 | 762983.3.peg.659 | -
Lysophospholipase L2 (2-acylglycerophosphoglycerol, n-C12:0) | 2-Acyl-sn-glycero-3-phosphoglycerol (n-C12:0) + H2O -> laurate + Glycerophosphoglycerol + H+ | cytosol | 3.1.1.5 | 762983.3.peg.659 | -
Lysophospholipase L2 (2-acylglycerophosphoglycerol, n-C14:0) | 2-Acyl-sn-glycero-3-phosphoglycerol (n-C14:0) + H2O -> Glycerophosphoglycerol + H+ + tetradecanoate (n-C14:0) | cytosol | 3.1.1.5 | 762983.3.peg.659 | -
Lysophospholipase L2 (2-acylglycerophosphoglycerol, n-C14:1) | 2-Acyl-sn-glycero-3-phosphoglycerol (n-C14:1) + H2O -> Glycerophosphoglycerol + H+ + tetradecenoate (n-C14:1) | cytosol | 3.1.1.5 | 762983.3.peg.659 | -
Lysophospholipase L2 (2-acylglycerophosphoglycerol, n-C16:0) | 2-Acyl-sn-glycero-3-phosphoglycerol (n-C16:0) + H2O -> Glycerophosphoglycerol + H+ + Hexadecanoate (n-C16:0) | cytosol | 3.1.1.5 | 762983.3.peg.659 | -
Lysophospholipase L2 (2-acylglycerophosphoglycerol, n-C16:1) | 2-Acyl-sn-glycero-3-phosphoglycerol (n-C16:1) + H2O -> Glycerophosphoglycerol + H+ + Hexadecenoate (n-C16:1) | cytosol | 3.1.1.5 | 762983.3.peg.659 | -
Lysophospholipase L2 (2-acylglycerophosphoglycerol, n-C18:0) | 2-Acyl-sn-glycero-3-phosphoglycerol (n-C18:0) + H2O -> Glycerophosphoglycerol + H+ + octadecanoate (n-C18:0) | cytosol | 3.1.1.5 | 762983.3.peg.659 | -
Lysophospholipase L2 (2-acylglycerophosphoglycerol, n-C18:1) | 2-Acyl-sn-glycero-3-phosphoglycerol (n-C18:1) + H2O -> Glycerophosphoglycerol + H+ + octadecenoate (n-C18:1) | cytosol | 3.1.1.5 | 762983.3.peg.659 | -